Energy Metabolism in Mycoplasma bovis PG45
Subsystem of EMBL GEMs Mycoplasma bovis PG45, a genome-scale metabolic model of Mycoplasma bovis PG45. It holds 3 reactions.
The model file names no subsystems; reactions are grouped by the subsystem or pathway that their identifiers have in BiGG, VMH, KEGG or MetaCyc, so a group may be only a fragment of its pathway.

reaction | equation | compartment | EC | gene rule | PMID
CYOO2pp: Cytochrome-c oxidase (2 protons translocated) periplasm | 4 H+ [cytosol] + 0.5 O2 [cytosol] + 2 Ferrocytochrome C [cytosol] => H2O [cytosol] + 2 H+ [periplasm] + 2 Ferricytochrome c [cytosol] | several | 1.9.3.1 | - | -
CYTMQOR3pp: Menaquinone cytochrome oxidoreductase (periplasmic) 3 proton translocated / 2e- | H+ [cytosol] + Menaquinol 8 [cytosol] + 2 Ferricytochrome c [cytosol] => Menaquinone 8 [cytosol] + 3 H+ [periplasm] + 2 Ferrocytochrome C [cytosol] | several | - | - | -
FADMQOR: Menaquinone:FAD oxidoreductase | FADH2 + Menaquinone 8 => FAD + Menaquinol 8 | cytosol | - | - | -